One subsystem of Gut microbiome atlas model msp_0560, a genome-scale metabolic model of unclassified Christensenellaceae-Catabacteriaceae (metagenomic species pangenome msp_0560): 6 reactions.
The model file names no subsystems; reactions are grouped by the subsystem or pathway that their identifiers have in BiGG, VMH, KEGG or MetaCyc, so a group may be only a fragment of its pathway.

1. beta-D-Galactosyl-1,4-beta-D-glucosylceramide galactohydrolase, EC 3.2.1.23
   H2O + LacCer → beta D-Galactose + Glucocerebroside  (cytosol)

2. D-Glucosyl-N-acylsphingosine glucohydrolase, EC 3.2.1.45
   H2O + Glucocerebroside → D-Glucose + Ceramide  (cytosol)

3. Acylneuraminyl hydrolase, EC 3.2.1.18
   H2O + GM4 → Neu5Ac + Cerebroside  (cytosol)

4. Sulfatide sulfohydrolase, EC 3.1.6.1, 3.1.6.8
   H2O + Sulfatide → Sulfate + H+ + Cerebroside  (cytosol)

5. beta-D-Galactosyl-1,4-beta-D-glucosylceramide galactohydrolase, EC 3.2.1.23
   H2O + LacCer → Galactose + Glucocerebroside  (cytosol)

6. Digalactosylceramide galactohydrolase, EC 3.2.1.22
   H2O + Digalactosylceramide → Galactose + Cerebroside  (cytosol)

Subsystem: Sphingolipid metabolism